One subsystem of Gut microbiome atlas model msp_1666, a genome-scale metabolic model of [Mollicutes] bacterium Phil14 (metagenomic species pangenome msp_1666): 3 reactions.
The model file names no subsystems; reactions are grouped by the subsystem or pathway that their identifiers have in BiGG, VMH, KEGG or MetaCyc, so a group may be only a fragment of its pathway.

1. Tetrahydrofolate:L-glutamate gamma-ligase (ADP-forming), EC 6.3.2.17
   ATP + L-Glutamate + Tetrahydrofolate → ADP + Phosphate + H+ + THF-L-glutamate  (cytosol)

2. 7,8-dihydropteroate:L-glutamate ligase (ADP-forming), EC 6.3.2.12, 6.3.2.17
   ATP + L-Glutamate + Dihydropteroate → ADP + Phosphate + H+ + Dihydrofolate  (cytosol)

3. 2-Amino-4-hydroxy-6-(erythro-1,2,3-trihydroxypropyl), EC 3.1.3.1
   3 H2O + 7,8-Dihydroneopterin 3'-triphosphate → 3 Phosphate + 3 H+ + Dihydroneopterin  (cytosol)

Subsystem: Folate biosynthesis